# Protein translocation > peroxisome > PEX19 insertion system > membrane anchor component PEX3

Organism: Calamus simplicifolius
Source: MapMan bin assignment (PLAZA 5.0)

Genes assigned to this bin (4):
CALSI_Maker00042544, CALSI_Maker00011824, CALSI_Maker00008055, CALSI_Maker00042533

Identifier: 23.4.2.2
Parent bin: Protein translocation > peroxisome > PEX19 insertion system
